D-ribose degradation in Rhodobium orientis

Class: Carbohydrate metabolism. Proteins placed by automatic annotation (unreviewed entries).

Sub-pathway: D-ribose 5-phosphate from beta-D-ribopyranose
Step 2 of 2: ribokinase (EC 2.7.1.15). Genes: rbsK (CH339_18395, A0A327JH35), rbsK (CH339_09870, A0A327JP89)
  D-ribose + ATP = D-ribose 5-phosphate + ADP + H(+) [RHEA:13697]
